Neurotrophin signaling pathway - Pteropus vampyrus (large flying fox)
KEGG pathway pvp04722
Organism: Pteropus vampyrus (large flying fox) (Eukaryotes > Animals > Mammals > Chiroptera)
Derived from the reference map by orthology, which does not show that the pathway is active here.
Class: Organismal Systems > Nervous system

Neurotrophins are a family of trophic factors involved in differentiation and survival of neural cells. The neurotrophin family consists of nerve growth factor (NGF), brain derived neurotrophic factor (BDNF), neurotrophin 3 (NT-3), and neurotrophin 4 (NT-4). Neurotrophins exert their functions through engagement of Trk tyrosine kinase receptors or p75 neurotrophin receptor (p75NTR). Neurotrophin/Trk signaling is regulated by connecting a variety of intracellular signaling cascades, which include MAPK pathway, PI-3 kinase pathway, and PLC pathway, transmitting positive signals like enhanced survival and growth. On the other hand, p75NTR transmits both positive and nagative signals. These signals play an important role for neural development and additional higher-order activities such as learning and memory.

[Interactions and regulation (reference wiring, genes placed by orthology)]
NGF activates NTRK1 and NGFR by binding.
NTRK1 activates KIDINS220, SH2B2, SH2B3/SH2B1, SHC1 group (SHC1, SHC2, SHC3, SHC4) and IRS1 by phosphorylation.
NTRK1 activates FRS2 and PLCG1/PLCG2.
NTRK1 binds GRB2, ABL1 and MATK.
FRS2 binds CRKL/CRK.
CRKL/CRK binds RAPGEF1.
RAPGEF1 activates RAP1A/RAP1B.
RAP1A/RAP1B activates BRAF.
BRAF activates MAP2K1/MAP2K2.
MAP2K1/MAP2K2 activates MAPK1/MAPK3 by phosphorylation.
MAPK1/MAPK3 activates RPS6KA1 group (RPS6KA1, RPS6KA6, RPS6KA3, 105307369 [RPS6KA]) and RPS6KA5 by phosphorylation.
MAPK1/MAPK3 inhibits HRAS/KRAS/NRAS by phosphorylation.
HRAS/KRAS/NRAS activates RAF1/BRAF and PIK3R2 group (PIK3R2, PIK3R1, PIK3CD, PIK3CA, PIK3CB, 105297140 [PIK3R1_2_3]).
HRAS/KRAS/NRAS indirectly activates MAP3K3.
HRAS/KRAS/NRAS indirectly activates MAPK14/MAPK13/105308283 [P38] by phosphorylation.
MAP3K3 activates MAP2K5 by phosphorylation.
MAP2K5 activates MAPK7 by phosphorylation.
MAPK7 activates RPS6KA1 group by phosphorylation.
RPS6KA1 group activates ATF4 by phosphorylation.
RPS6KA1 group inhibits HRAS/KRAS/NRAS by phosphorylation.
ATF4 induces expression of BCL2.
RAF1/BRAF activates MAP2K1/MAP2K2 by phosphorylation.
MAPK14/MAPK13/105308283 [P38] activates MAPKAPK2 by phosphorylation.
MAPKAPK2 activates ATF4.
PIK3R2 group activates AKT3/AKT1/105300159 [AKT] and PDPK1 via Phosphatidylinositol-3,4,5-trisphosphate.
PDPK1 activates AKT3/AKT1/105300159 [AKT].
AKT3/AKT1/105300159 [AKT] indirectly phosphorylates NFKBIB/NFKBIA/NFKBIE.
AKT3/AKT1/105300159 [AKT] inhibits FOXO3, BAD and GSK3B by phosphorylation.
FOXO3 induces expression of FASLG.
NFKBIB/NFKBIA/NFKBIE dissociates from NFKB1/RELA.
RPS6KA5 activates ATF4 by phosphorylation.
KIDINS220 binds CRKL/CRK.
SH2B3/SH2B1 binds GRB2.
GRB2 binds SOS1/SOS2 and PTPN11/105309828 [PTPN11].
PTPN11/105309828 [PTPN11] binds PIK3R2 group.
SOS1/SOS2 activates HRAS/KRAS/NRAS.
SH2B2 binds GRB2.
IRS1 activates PIK3R2 group.
SHC1 group binds GAB1 and GRB2.
GAB1 binds PIK3R2 group.
PLCG1/PLCG2 activates PRKCD via Diacylglycerol.
PLCG1/PLCG2 activates CALM1 group (CALM1, CALM2, CALM3, CALML6, CALML4, 105299180 [CALM]) via Calcium cation.
CALM1 group activates CAMK2G group (CAMK2G, CAMK2A, CAMK2D, CAMK2B, CAMK4).
CAMK2G group indirectly activates ATF4.
PRKCD activates MAP2K1/MAP2K2.
NGFR binds ARHGDIA/ARHGDIB/ARHGDIG, PRDM4, MAGED1, TRAF6, 105308643 [ZNF274], RIPK2, IRAK1 group (IRAK1, IRAK2, IRAK3, IRAK4, 105310642 [IRAK1]) and SORT1.
NGFR inhibits RHOA.
NGFR activates CDC42, RAC1 and BEX3.
NGFR inhibits PIK3R2 group via N-Acylsphingosine.
ARHGDIA/ARHGDIB/ARHGDIG activates RHOA.
TRAF6 ubiquitinates 105308643 [ZNF274].
TRAF6 activates MAPK8/MAPK10/MAPK9.
MAPK8/MAPK10/MAPK9 activates JUN and TP53.
TP53 activates BAX.
BEX3 binds YWHAE.
RAC1 activates MAP3K1 and MAP3K5.
MAP3K5 activates MAP2K7.
MAP2K7 activates MAPK8/MAPK10/MAPK9.
MAP3K1 activates MAP2K7.
CDC42 activates MAP3K1 and MAP3K5.
BDNF activates NTRK2 and NGFR by binding.
NTRK2 activates SH2B2, SH2B3/SH2B1, SHC1 group and IRS1 by phosphorylation.
NTRK2 binds GRB2, ABL1 and MATK.
NTRK2 activates PLCG1/PLCG2.
NTF4/105301755 [NTF4] activates NTRK2 and NGFR by binding.
NTF3 activates NTRK1, NTRK2, 105306725 [NTRK3] and NGFR by binding.
105306725 [NTRK3] activates SH2B2, SH2B3/SH2B1, SHC1 group and IRS1 by phosphorylation.
105306725 [NTRK3] binds GRB2, ABL1 and MATK.
105306725 [NTRK3] activates PLCG1/PLCG2.
TP73 inhibits TP53.
The complex of IRAK1 group + TRAF6 indirectly activates IKBKB.
IKBKB phosphorylates NFKBIB/NFKBIA/NFKBIE.

[Genes]
NFKBIE (105288499): NF-kappa-B inhibitor epsilon [K05872]
SHC4 (105288811): SHC-transforming protein 4 [K17449]
CAMK2G (105288866): calcium/calmodulin-dependent protein kinase type II subunit gamma isoform X2 [K04515; EC 2.7.11.17]
MAPK8 (105288933): mitogen-activated protein kinase 8 isoform X1 [K04440; EC 2.7.11.24]
PTPN11 (105289236): tyrosine-protein phosphatase non-receptor type 11 [K07293; EC 3.1.3.48]
CRKL (105289311): crk-like protein [K04438]
MAPK1 (105289326): mitogen-activated protein kinase 1 isoform X2 [K04371; EC 2.7.11.24]
SH2B3 (105289385): SH2B adapter protein 3 [K12459]
MAP3K5 (105289473): mitogen-activated protein kinase kinase kinase 5 [K04426; EC 2.7.11.25]
MAPK10 (105289628): mitogen-activated protein kinase 10 [K04440; EC 2.7.11.24]
PLCG2 (105289863): 1-phosphatidylinositol 4,5-bisphosphate phosphodiesterase gamma-2 [K05859; EC 3.1.4.11]
TRAF6 (105290063): TNF receptor-associated factor 6 [K03175; EC 2.3.2.27]
CALM1 (105290127): calmodulin-1 [K02183]
CDC42 (105290433): cell division control protein 42 homolog isoform X1 [K04393]
RPS6KA1 (105290495): ribosomal protein S6 kinase alpha-1 isoform X1 [K04373; EC 2.7.11.1]
TP53 (105291226): cellular tumor antigen p53 isoform X1 [K04451]
MAPK7 (105291313): mitogen-activated protein kinase 7 isoform X1 [K04464; EC 2.7.11.24]
GAB1 (105291564): GRB2-associated-binding protein 1 isoform X7 [K09593]
BRAF (105291659): serine/threonine-protein kinase B-raf isoform X1 [K04365; EC 2.7.11.1]
CRK (105291866): adapter molecule crk isoform X1 [K04438]
YWHAE (105291867): 14-3-3 protein epsilon [K06630]
PSEN2 (105292607): presenilin-2 [K04522; EC 3.4.23.-]
BCL2 (105292717): apoptosis regulator Bcl-2 isoform X2 [K02161]
RPS6KA6 (105292768): ribosomal protein S6 kinase alpha-6 [K04373; EC 2.7.11.1]
CALM2 (105292913): calmodulin-2 isoform X1 [K02183]
SOS1 (105292949): son of sevenless homolog 1 isoform X1 [K03099]
NFKB1 (105293029): nuclear factor NF-kappa-B p105 subunit isoform X1 [K02580]
GRB2 (105293353): growth factor receptor-bound protein 2 isoform X1 [K04364]
BDNF (105293721): brain-derived neurotrophic factor isoform X1 [K04355]
RPS6KA3 (105294032): ribosomal protein S6 kinase alpha-3 isoform X3 [K04373; EC 2.7.11.1]
KRAS (105294059): GTPase KRas isoform X2 [K07827]
RAC1 (105294623): LOW QUALITY PROTEIN: ras-related C3 botulinum toxin substrate 1 [K04392]
IRS1 (105294748): insulin receptor substrate 1 [K16172]
FOXO3 (105295250): forkhead box protein O3 [K09408]
NGFR (105295432): tumor necrosis factor receptor superfamily member 16 [K02583]
KIDINS220 (105295453): kinase D-interacting substrate of 220 kDa [K12460]
CAMK4 (105295473): calcium/calmodulin-dependent protein kinase type IV isoform X1 [K05869; EC 2.7.11.17]
NTF3 (105295984): neurotrophin-3 [K04356]
SHC1 (105296379): SHC-transforming protein 1 isoform X3 [K06279]
NTRK1 (105296416): high affinity nerve growth factor receptor [K03176; EC 2.7.10.1]
NGF (105296475): beta-nerve growth factor isoform X2 [K02582]
PLCG1 (105296521): 1-phosphatidylinositol 4,5-bisphosphate phosphodiesterase gamma-1 [K01116; EC 3.1.4.11]
NRAS (105296550): GTPase NRas isoform X1 [K07828]
PIK3R2 (105296605): phosphatidylinositol 3-kinase regulatory subunit beta [K02649]
RAP1A (105296884): ras-related protein Rap-1A [K04353]
105297140: phosphatidylinositol 3-kinase regulatory subunit gamma isoform X1 [K02649]
SORT1 (105297275): sortilin [K12388]
CALM3 (105297322): calmodulin-3 [K02183]
IRAK4 (105297485): interleukin-1 receptor-associated kinase 4 isoform X1 [K04733; EC 2.7.11.1]
MAP3K3 (105297731): mitogen-activated protein kinase kinase kinase 3 isoform X3 [K04421; EC 2.7.11.25]
BAD (105297848): bcl2-associated agonist of cell death [K02158]
RELA (105297999): transcription factor p65 [K04735]
ATF4 (105298070): cyclic AMP-dependent transcription factor ATF-4 [K04374]
ABL1 (105298669): tyrosine-protein kinase ABL1 [K06619; EC 2.7.10.2]
RAPGEF1 (105298681): rap guanine nucleotide exchange factor 1 [K06277]
AKT3 (105298702): RAC-gamma serine/threonine-protein kinase isoform X1 [K04456; EC 2.7.11.1]
RAF1 (105299021): RAF proto-oncogene serine/threonine-protein kinase isoform X1 [K04366; EC 2.7.11.1]
IRAK2 (105299033): interleukin-1 receptor-associated kinase-like 2 [K04731; EC 2.7.11.1]
105299180: calmodulin [K02183]
TP73 (105299201): tumor protein p73 [K10148]
PSEN1 (105299254): presenilin-1 [K04505; EC 3.4.23.-]
MAP3K1 (105299360): mitogen-activated protein kinase kinase kinase 1 isoform X1 [K04416; EC 2.7.11.25]
PIK3R1 (105299371): phosphatidylinositol 3-kinase regulatory subunit alpha isoform X3 [K02649]
CAMK2A (105299441): calcium/calmodulin-dependent protein kinase type II subunit alpha [K04515; EC 2.7.11.17]
SH2B2 (105299711): SH2B adapter protein 2 [K07193]
FASLG (105299797): tumor necrosis factor ligand superfamily member 6 [K04389]
MAPK9 (105299978): mitogen-activated protein kinase 9 isoform X1 [K04440; EC 2.7.11.24]
NTRK2 (105300054): BDNF/NT-3 growth factors receptor [K04360; EC 2.7.10.1]
105300159: RAC-beta serine/threonine-protein kinase isoform X2 [K04456; EC 2.7.11.1]
NFKBIB (105300180): NF-kappa-B inhibitor beta [K02581]
SHC3 (105300265): SHC-transforming protein 3 [K17448]
MATK (105300449): megakaryocyte-associated tyrosine-protein kinase [K08888; EC 2.7.10.2]
RPS6KA5 (105300805): ribosomal protein S6 kinase alpha-5 [K04445; EC 2.7.11.1]
IKBKB (105301022): inhibitor of nuclear factor kappa-B kinase subunit beta [K07209; EC 2.7.11.10]
MAPK14 (105301035): mitogen-activated protein kinase 14 isoform X1 [K04441; EC 2.7.11.24]
MAPK13 (105301036): mitogen-activated protein kinase 13 [K04441; EC 2.7.11.24]
ARHGDIA (105301143): rho GDP-dissociation inhibitor 1 [K12462]
GSK3B (105301304): glycogen synthase kinase-3 beta isoform X1 [K03083; EC 2.7.11.26]
FRS2 (105301406): fibroblast growth factor receptor substrate 2 [K12461]
105301755: neurotrophin 4 [K12457]
NTF4 (105301756): neurotrophin-4 [K12457]
BAX (105301762): apoptosis regulator BAX isoform X1 [K02159]
IRAK3 (105302138): interleukin-1 receptor-associated kinase 3 [K04732; EC 2.7.11.1]
RAP1B (105302160): ras-related protein Rap-1b [K07836]
SHC2 (105302278): SHC-transforming protein 2 [K17447]
RHOA (105302383): transforming protein RhoA [K04513]
IRAK1 (105302526): interleukin-1 receptor-associated kinase 1 isoform X1 [K04730; EC 2.7.11.1]
CAMK2D (105302767): calcium/calmodulin-dependent protein kinase type II subunit delta [K04515; EC 2.7.11.17]
ARHGDIB (105302769): rho GDP-dissociation inhibitor 2 [K12462]
PDPK1 (105303144): 3-phosphoinositide-dependent protein kinase 1 [K06276; EC 2.7.11.1]
NFKBIA (105303182): NF-kappa-B inhibitor alpha [K04734]
ARHGDIG (105303250): rho GDP-dissociation inhibitor 3 [K12462]
JUN (105303436): transcription factor AP-1 [K04448]
CALML6 (105303606): calmodulin-like protein 6 [K02183]
AKT1 (105303899): RAC-alpha serine/threonine-protein kinase [K04456; EC 2.7.11.1]
RIPK2 (105304146): receptor-interacting serine/threonine-protein kinase 2 isoform X1 [K08846; EC 2.7.11.1]
PRKCD (105304348): protein kinase C delta type isoform X1 [K06068; EC 2.7.11.13]
MAPK3 (105304566): mitogen-activated protein kinase 3 isoform X1 [K04371; EC 2.7.11.24]
SH2B1 (105304580): SH2B adapter protein 1 isoform X1 [K12459]
HRAS (105305933): GTPase HRas isoform X1 [K02833]
105306725: NT-3 growth factor receptor-like [K05101; EC 2.7.10.1]
MAP2K2 (105306744): dual specificity mitogen-activated protein kinase kinase 2 [K04369; EC 2.7.12.2]
PIK3CD (105307215): phosphatidylinositol 4,5-bisphosphate 3-kinase catalytic subunit delta isoform isoform X1 [K00922; EC 2.7.1.153]
105307369: ribosomal protein S6 kinase alpha-2-like [K04373; EC 2.7.11.1]
PIK3CA (105307575): phosphatidylinositol 4,5-bisphosphate 3-kinase catalytic subunit alpha isoform [K00922; EC 2.7.1.153]
MAP2K7 (105307700): dual specificity mitogen-activated protein kinase kinase 7 [K04431; EC 2.7.12.2]
105308283: mitogen-activated protein kinase 11 isoform X2 [K04441; EC 2.7.11.24]
105308643: uncharacterized protein LOC105308643 [K12458]
CAMK2B (105308762): calcium/calmodulin-dependent protein kinase type II subunit beta [K04515; EC 2.7.11.17]
MAPKAPK2 (105308925): MAP kinase-activated protein kinase 2 isoform X1 [K04443; EC 2.7.11.1]
PIK3CB (105308956): phosphatidylinositol 4,5-bisphosphate 3-kinase catalytic subunit beta isoform isoform X2 [K00922; EC 2.7.1.153]
BEX3 (105308996): protein BEX3 isoform X1 [K12465]
SOS2 (105309535): son of sevenless homolog 2 [K03099]
CALML4 (105309689): LOW QUALITY PROTEIN: calmodulin-like protein 4 [K02183]
MAP2K5 (105309698): dual specificity mitogen-activated protein kinase kinase 5 isoform X1 [K04463; EC 2.7.12.2]
MAP2K1 (105309827): dual specificity mitogen-activated protein kinase kinase 1 isoform X1 [K04368; EC 2.7.12.2]
105309828: tyrosine-protein phosphatase non-receptor type 11-like [K07293; EC 3.1.3.48]
MAGED1 (105310045): melanoma-associated antigen D1 [K12464]
105310642: interleukin-1 receptor-associated kinase 1-like [K04730; EC 2.7.11.1]
PRDM4 (105311074): PR domain zinc finger protein 4 isoform X1 [K12463; EC 2.1.1.-]

[Compounds on the reference map, across all species]
Calcium cation; Diacylglycerol; N-Acylsphingosine; D-myo-Inositol 1,4,5-trisphosphate; Phosphatidylinositol-3,4,5-trisphosphate

[Related pathways]
MAPK signaling pathway; Ubiquitin mediated proteolysis; Apoptosis; Long-term potentiation; Regulation of actin cytoskeleton
